Organism: Poecilia latipinna. Proteins placed by automatic annotation (unreviewed entries).

Member: aminocarboxymuconate-semialdehyde decarboxylase (EC 4.1.1.45). Genes: ENSPLAG00000023812.1 (A0A3B3W2L6)
  (2Z,4Z)-2-amino-3-carboxymuconate 6-semialdehyde + H(+) = 2-aminomuconate 6-semialdehyde + CO2 [RHEA:16557]

Pathway: quinolate metabolism (secondary metabolite metabolism) in Poecilia latipinna.
